# Dorso-ventral axis formation - Triplophysa rosa
KEGG pathway tros04320
Organism: Triplophysa rosa (Eukaryotes > Animals > Fishes > Cypriniformes)
Genes are placed on KEGG's reference pathway by orthology. The organism may not use every step.
Class: Organismal Systems > Development and regeneration

Interactions and regulation (reference wiring, genes placed by orthology)
Key: -> activation, -| inhibition, => induced expression, =| repressed expression, --- binding, -+- dissociation, ..> indirect effect, -/- lost interaction, ... state change.
egfra/130546779 [EGFR] -> grb2b
sos2/sos1 --- grb2b
kras/zgc:55558 --- grb2b
kras/zgc:55558 -> braf
braf phosphorylates map2k1
map2k1 phosphorylates mapk3/mapk1
mapk3/mapk1 phosphorylates ets1
mapk3/mapk1 -| etv7/etv6

Genes
130550861: spire [K02098]
spire1b (130558142): spire [K02098]
spire1a (130566703): spire [K02098]
piwil1 (130568075): aubergine [K02156]
fmn2b (130549763): formin 2 [K02184]
notch1b (130569462): Notch 1 [K02599]
notch1a (130570096): Notch 1 [K02599]
cpeb1a (130551525): cytoplasmic polyadenylation element-binding protein [K02602]
cpeb1b (130556524): cytoplasmic polyadenylation element-binding protein [K02602]
cpeb3 (130558735): cytoplasmic polyadenylation element-binding protein [K02602]
cpeb4a (130563714): cytoplasmic polyadenylation element-binding protein [K02602]
cpeb4b (130569905): cytoplasmic polyadenylation element-binding protein [K02602]
cpeb2 (130572002): cytoplasmic polyadenylation element-binding protein [K02602]
ets1 (130562854): C-ets-1 [K02678]
sos2 (130559547): son of sevenless homolog 2 [K03099]
sos1 (130571463): son of sevenless homolog 1 isoform X1 [K03099]
etv7 (130545102): ETS translocation variant 6/7 [K03211]
etv6 (130547862): ETS translocation variant 6/7 [K03211]
130546779: epidermal growth factor receptor [K04361; EC 2.7.10.1]
egfra (130554082): epidermal growth factor receptor [K04361; EC 2.7.10.1]
grb2b (130561572): growth factor receptor-bound protein 2b [K04364]
braf (130547780): serine/threonine-protein kinase B-raf isoform X1 [K04365; EC 2.7.11.1]
map2k1 (130562953): dual specificity mitogen-activated protein kinase kinase 1 [K04368; EC 2.7.12.2]
mapk3 (130561543): mitogen-activated protein kinase 3 [K04371; EC 2.7.11.24]
mapk1 (130564406): mitogen-activated protein kinase 1 [K04371; EC 2.7.11.24]
kras (130551760): GTPase KRas [K07827]
zgc:55558 (130561674): GTPase KRas [K07827]
notch2 (130567687): Notch 2 [K20994]
notch3 (130560970): Notch 3 [K20995]
